Pathway: Porphyrin metabolism - Mycolicibacterium duvalii
KEGG pathway mdu00860
Organism: Mycolicibacterium duvalii (Prokaryotes > Bacteria > Actinomycetota > Mycolicibacterium)
Derived from the reference map by orthology, which does not show that the pathway is active here.
Class: Metabolism > Metabolism of cofactors and vitamins

Porphyrins are a group of chemical compounds with the backbone ring structure consisting of four linked pyrrole units. Metal complexes of porphyrins, as well as those of corrinoids with the one-carbon shorter ring structure, play important biological roles. They include iron-containing heme, magnesium-containing chlorophyll, nickel-containing coenzyme F430 and cobalt-containing cobamide (such as vitamin B12 coenzyme) as shown in this map.

[Cobalamin biosynthesis, cobyrinate a,c-diamide => cobalamin (module M00122, complete in this genome)]
(1) Cob(II)yrinate a,c diamide => Adenosyl cobyrinate a,c diamide. 2 ATP + 2 Cob(II)yrinate a,c diamide + [Reduced NADPH---hemoprotein reductase] <=> 2 Triphosphate + 2 Adenosyl cobyrinate a,c diamide + [Oxidized NADPH---hemoprotein reductase] (R12184, EC 2.5.1.17). Catalysed by cob(I)alamin adenosyltransferase: MDUV_03430; cob(I)alamin adenosyltransferase: cobO (MDUV_22280).
(2) Adenosyl cobyrinate a,c diamide => Adenosyl cobyrinate hexaamide. Adenosyl cobyrinate a,c diamide + 4 L-Glutamine + 4 ATP + 4 H2O <=> Adenosyl cobyrinate hexaamide + 4 L-Glutamate + 4 Orthophosphate + 4 ADP (R05225, EC 6.3.5.10). Catalysed by adenosylcobyric acid synthase: cobQ (MDUV_39910).
(3) Adenosyl cobyrinate hexaamide => Adenosyl cobinamide. ATP + Adenosyl cobyrinate hexaamide + (R)-1-Aminopropan-2-ol <=> ADP + Orthophosphate + Adenosyl cobinamide (R07302, EC 6.3.1.10). Catalysed by adenosylcobinamide-phosphate synthase: cobD (MDUV_08250).
(4) Adenosyl cobinamide => Adenosyl cobinamide phosphate. Adenosyl cobinamide + ATP <=> Adenosyl cobinamide phosphate + ADP (R05221, EC 2.7.1.156). Catalysed by adenosylcobinamide kinase / adenosylcobinamide-phosphate guanylyltransferase: cobU (MDUV_39890). Alternatively: Adenosyl cobinamide + GTP <=> Adenosyl cobinamide phosphate + GDP (R06558, EC 2.7.1.156). Catalysed by adenosylcobinamide kinase / adenosylcobinamide-phosphate guanylyltransferase: cobU.
* Alternative to steps 3-4: Adenosyl cobyrinate hexaamide => Adenosyl cobinamide phosphate. Adenosyl cobyrinate hexaamide + D-1-Aminopropan-2-ol O-phosphate + ATP <=> Adenosyl cobinamide phosphate + ADP + Orthophosphate (R06529, EC 6.3.1.10). Catalysed by adenosylcobinamide-phosphate synthase: cobD.
(5) Adenosyl cobinamide phosphate => Adenosine-GDP-cobinamide. Adenosyl cobinamide phosphate + GTP <=> Adenosine-GDP-cobinamide + Diphosphate (R05222, EC 2.7.7.62). Catalysed by adenosylcobinamide kinase / adenosylcobinamide-phosphate guanylyltransferase: cobU.
(6) New starting compound: Dimethylbenzimidazole => N1-(5-Phospho-alpha-D-ribosyl)-5,6-dimethylbenzimidazole. Nicotinate D-ribonucleotide + Dimethylbenzimidazole <=> Nicotinate + N1-(5-Phospho-alpha-D-ribosyl)-5,6-dimethylbenzimidazole + H+ (R04148, EC 2.4.2.21). Catalysed by nicotinate-nucleotide--dimethylbenzimidazole phosphoribosyltransferase: cobT (MDUV_08600).
(7) N1-(5-Phospho-alpha-D-ribosyl)-5,6-dimethylbenzimidazole => alpha-Ribazole. N1-(5-Phospho-alpha-D-ribosyl)-5,6-dimethylbenzimidazole + H2O <=> alpha-Ribazole + Orthophosphate (R04594, EC 3.1.3.73). Catalysed by ribonuclease H / adenosylcobalamin/alpha-ribazole phosphatase: MDUV_08310.
(8) Adenosine-GDP-cobinamide + alpha-Ribazole => Cobamide coenzyme. Cobamide coenzyme + GMP <=> Adenosine-GDP-cobinamide + alpha-Ribazole (R05223, EC 2.7.8.26). Catalysed by adenosylcobinamide-GDP ribazoletransferase: cobS (MDUV_08590).

[Heme biosynthesis, bacteria, glutamyl-tRNA => coproporphyrin III => heme (module M00926, complete in this genome)]
(1) L-Glutamyl-tRNA(Glu) => (S)-4-Amino-5-oxopentanoate. L-Glutamyl-tRNA(Glu) + NADPH + H+ <=> (S)-4-Amino-5-oxopentanoate + tRNA(Glu) + NADP+ (R04109, EC 1.2.1.70). Catalysed by glutamyl-tRNA reductase: hemA (MDUV_37270).
(2) (S)-4-Amino-5-oxopentanoate => 5-Aminolevulinate. 5-Aminolevulinate <=> (S)-4-Amino-5-oxopentanoate (R02272, EC 5.4.3.8). Catalysed by glutamate-1-semialdehyde 2,1-aminomutase: hemL (MDUV_37060).
(3) 5-Aminolevulinate => Porphobilinogen. 2 5-Aminolevulinate <=> Porphobilinogen + 2 H2O (R00036, EC 4.2.1.24). Catalysed by porphobilinogen synthase: hemB (MDUV_37240).
(4) Porphobilinogen => Hydroxymethylbilane. 4 Porphobilinogen + H2O <=> Hydroxymethylbilane + 4 Ammonia (R00084, EC 2.5.1.61). Catalysed by hydroxymethylbilane synthase: hemC (MDUV_37260).
(5) Hydroxymethylbilane => Uroporphyrinogen III. Hydroxymethylbilane <=> Uroporphyrinogen III + H2O (R03165, EC 4.2.1.75). Catalysed by uroporphyrinogen-III synthase: MDUV_40350; uroporphyrinogen III methyltransferase / synthase: hemD (MDUV_37250).
(6) Uroporphyrinogen III => Coproporphyrinogen III. Uroporphyrinogen III <=> Coproporphyrinogen III + 4 CO2 (R03197, EC 4.1.1.37). Catalysed by uroporphyrinogen decarboxylase: hemE (MDUV_20890).
(7) Coproporphyrinogen III => Coproporphyrin III. Coproporphyrinogen III + 3 Oxygen <=> Coproporphyrin III + 3 Hydrogen peroxide (R04178, EC 1.3.3.15). Catalysed by protoporphyrinogen/coproporphyrinogen III oxidase: hemG (MDUV_20880).
(8) Coproporphyrin III => Fe-coproporphyrin III. Fe-coproporphyrin III + 2 H+ <=> Coproporphyrin III + Fe2+ (R11329, EC 4.99.1.9). Catalysed by protoporphyrin/coproporphyrin ferrochelatase: hemH (MDUV_16000).
(9) Fe-coproporphyrin III => Heme. Fe-coproporphyrin III + 2 Hydrogen peroxide <=> Heme + 2 CO2 + 4 H2O (R11522, EC 1.3.98.5). Catalysed by hydrogen peroxide-dependent heme synthase: MDUV_20870.

[Siroheme biosynthesis, glutamyl-tRNA => siroheme (module M00846, complete in this genome)]
(1) L-Glutamyl-tRNA(Glu) => (S)-4-Amino-5-oxopentanoate. Reaction R04109 (hemA), as in step 1 of module M00926.
(2) (S)-4-Amino-5-oxopentanoate => 5-Aminolevulinate. Reaction R02272 (hemL), as in step 2 of module M00926.
(3) 5-Aminolevulinate => Porphobilinogen. Reaction R00036 (hemB), as in step 3 of module M00926.
(4) Porphobilinogen => Hydroxymethylbilane. Reaction R00084 (hemC), as in step 4 of module M00926.
(5) Hydroxymethylbilane => Uroporphyrinogen III. Reaction R03165 (MDUV_40350, hemD), as in step 5 of module M00926.
(6) Uroporphyrinogen III => Precorrin 2. 2 S-Adenosyl-L-methionine + Uroporphyrinogen III <=> 2 S-Adenosyl-L-homocysteine + Precorrin 2 (R03194, EC 2.1.1.107). Catalysed by uroporphyrin-III C-methyltransferase / precorrin-2 dehydrogenase / sirohydrochlorin ferrochelatase: cobA (MDUV_22260); uroporphyrinogen III methyltransferase / synthase: hemD.
(7) Precorrin 2 => Sirohydrochlorin. Precorrin 2 + NAD+ <=> Sirohydrochlorin + NADH + H+ (R03947, EC 1.3.1.76). Catalysed by uroporphyrin-III C-methyltransferase / precorrin-2 dehydrogenase / sirohydrochlorin ferrochelatase: cobA.
(8) Sirohydrochlorin => Siroheme. Siroheme + 2 H+ <=> Fe2+ + Sirohydrochlorin (R02864, EC 4.99.1.4). Catalysed by uroporphyrin-III C-methyltransferase / precorrin-2 dehydrogenase / sirohydrochlorin ferrochelatase: cobA.

[Cobalamin biosynthesis, aerobic, uroporphyrinogen III => precorrin 2 => cobyrinate a,c-diamide (module M00925, partly present)]
(1) Uroporphyrinogen III => Precorrin 2. Reaction R03194 (cobA, hemD), as in step 6 of module M00846.
(2) Precorrin 2 => Precorrin 3A. S-Adenosyl-L-methionine + Precorrin 2 <=> S-Adenosyl-L-homocysteine + Precorrin 3A + H+ (R03948, EC 2.1.1.130). Catalysed by precorrin-2 C20-methyltransferase / precorrin-3B C17-methyltransferase: MDUV_10720.
(3) Precorrin 3A => Precorrin 3B. Precorrin 3A + Oxygen + NADH + H+ <=> Precorrin 3B + NAD+ + H2O (R05217, EC 1.14.13.83). Catalysed by precorrin-3B synthase: cobG (MDUV_10740).
(4) Precorrin 3B => Precorrin 4. S-Adenosyl-L-methionine + Precorrin 3B <=> S-Adenosyl-L-homocysteine + Precorrin 4 (R05180, EC 2.1.1.131). Catalysed by precorrin-2 C20-methyltransferase / precorrin-3B C17-methyltransferase: MDUV_10720.
(5) Precorrin 4 => Precorrin 5. S-Adenosyl-L-methionine + Precorrin 4 <=> S-Adenosyl-L-homocysteine + Precorrin 5 (R05181, EC 2.1.1.133). Catalysed by precorrin-4/cobalt-precorrin-4 C11-methyltransferase: cobM (MDUV_39860).
(6) Precorrin 5 => Precorrin 6X. Precorrin 6X + Acetate + S-Adenosyl-L-homocysteine <=> Precorrin 5 + S-Adenosyl-L-methionine + H2O (R05219, EC 2.1.1.152). Catalysed by precorrin-6A synthase: MDUV_39920.
(7) Precorrin 6X => Precorrin 6Y. Precorrin 6Y + NADP+ <=> Precorrin 6X + NADPH + H+ (R05150, EC 1.3.1.54). Catalysed by precorrin-6A/cobalt-precorrin-6A reductase: cobK (MDUV_39900).
(8) Precorrin 6Y => Precorrin 8X. 2 S-Adenosyl-L-methionine + Precorrin 6Y <=> 2 S-Adenosyl-L-homocysteine + Precorrin 8X + CO2 (R05149, EC 2.1.1.132). Catalysed by precorrin-6B C5,15-methyltransferase / cobalt-precorrin-6B C5,C15-methyltransferase: cobL (MDUV_10690).
(9) Precorrin 8X <=> Hydrogenobyrinate (R05177, EC 5.4.99.61). Catalysed by precorrin-8X/cobalt-precorrin-8 methylmutase: cobH (MDUV_10730).
(10) Hydrogenobyrinate => Hydrogenobyrinate a,c diamide. Hydrogenobyrinate + 2 L-Glutamine + 2 ATP + 2 H2O <=> Hydrogenobyrinate a,c diamide + 2 Orthophosphate + 2 L-Glutamate + 2 ADP (R05224, EC 6.3.5.9). Catalysed by cobyrinic acid a,c-diamide synthase: cobB_2 (MDUV_22270).
(11) Hydrogenobyrinate a,c diamide => Cob(II)yrinate a,c diamide. Hydrogenobyrinate a,c diamide + Cobalt ion + ATP + H2O <=> Cob(II)yrinate a,c diamide + Orthophosphate + ADP + H+ (R05227, EC 6.6.1.2). Catalysed by cobaltochelatase CobN: cobN (MDUV_10760).

[Heme biosynthesis, plants and bacteria, glutamate => heme (module M00121, partly present)]
(1) L-Glutamate => L-Glutamyl-tRNA(Glu). tRNA(Glu) + L-Glutamate + ATP <=> L-Glutamyl-tRNA(Glu) + Diphosphate + AMP (R05578, EC 6.1.1.17). Catalysed by glutamyl-tRNA synthetase: gltX_1 (MDUV_23930), gltX_2 (MDUV_46700).
(2) L-Glutamyl-tRNA(Glu) => (S)-4-Amino-5-oxopentanoate. Reaction R04109 (hemA), as in step 1 of module M00926.
(3) (S)-4-Amino-5-oxopentanoate => 5-Aminolevulinate. Reaction R02272 (hemL), as in step 2 of module M00926.
(4) 5-Aminolevulinate => Porphobilinogen. Reaction R00036 (hemB), as in step 3 of module M00926.
(5) Porphobilinogen => Hydroxymethylbilane. Reaction R00084 (hemC), as in step 4 of module M00926.
(6) Hydroxymethylbilane => Uroporphyrinogen III. Reaction R03165 (MDUV_40350, hemD), as in step 5 of module M00926.
(7) Uroporphyrinogen III => Coproporphyrinogen III. Reaction R03197 (hemE), as in step 6 of module M00926.
(8) Coproporphyrinogen III => Protoporphyrinogen IX. Reaction R03220 or R06895. No gene is listed for this step.
(9) Protoporphyrinogen IX => Protoporphyrin. Protoporphyrinogen IX + 3 Oxygen <=> Protoporphyrin + 3 Hydrogen peroxide (R03222, EC 1.3.3.4). Catalysed by protoporphyrinogen/coproporphyrinogen III oxidase: hemG.
(10) Protoporphyrin => Heme. Protoporphyrin + Fe2+ <=> Heme + 2 H+ (R00310, EC 4.98.1.1). Catalysed by protoporphyrin/coproporphyrin ferrochelatase: hemH.

[Further reactions]
* Cobalt-sirohydrochlorin => Cobalt-factor III. Cobalt-sirohydrochlorin + S-Adenosyl-L-methionine <=> Cobalt-factor III + S-Adenosyl-L-homocysteine (R05808, EC 2.1.1.151). Catalysed by precorrin-2 C20-methyltransferase / precorrin-3B C17-methyltransferase: MDUV_10720.
* Cobalt-precorrin 4 => Cobalt-precorrin 5A. Cobalt-precorrin 4 + S-Adenosyl-L-methionine <=> Cobalt-precorrin 5A + S-Adenosyl-L-homocysteine (R05810, EC 2.1.1.271). Catalysed by precorrin-4/cobalt-precorrin-4 C11-methyltransferase: cobM.
* Cobalt-precorrin 6 => Cobalt-dihydro-precorrin 6. Cobalt-precorrin 6 + NADH + H+ <=> Cobalt-dihydro-precorrin 6 + NAD+ (R05812, EC 1.3.1.106). Catalysed by precorrin-6A/cobalt-precorrin-6A reductase: cobK.
* Cobalt-dihydro-precorrin 6 => Cobalt-precorrin 7. Cobalt-dihydro-precorrin 6 + S-Adenosyl-L-methionine <=> Cobalt-precorrin 7 + S-Adenosyl-L-homocysteine + CO2 (R07774, EC 2.1.1.196). Catalysed by precorrin-6B C5,15-methyltransferase / cobalt-precorrin-6B C5,C15-methyltransferase: cobL.
* Cobalt-precorrin 7 => Cobalt-precorrin 8. Cobalt-precorrin 7 + S-Adenosyl-L-methionine <=> Cobalt-precorrin 8 + S-Adenosyl-L-homocysteine (R07775, EC 2.1.1.289). Catalysed by precorrin-6B C5,15-methyltransferase / cobalt-precorrin-6B C5,C15-methyltransferase: cobL.
* Cobalt-precorrin 8 <=> Cobyrinate (R05814, EC 5.4.99.60). Catalysed by precorrin-8X/cobalt-precorrin-8 methylmutase: cobH.
* Cobyrinate => Cob(II)yrinate a,c diamide. Cobyrinate + 2 L-Glutamine + 2 ATP + 2 H2O <=> Cob(II)yrinate a,c diamide + 2 L-Glutamate + 2 ADP + 2 Orthophosphate (R05815, EC 6.3.5.11). Catalysed by cobyrinic acid a,c-diamide synthase: cobB_2.
* Cob(I)yrinate a,c diamide => Adenosyl cobyrinate a,c diamide. Cob(I)yrinate a,c diamide + ATP <=> Adenosyl cobyrinate a,c diamide + Triphosphate (R05220, EC 2.5.1.17). Catalysed by cob(I)alamin adenosyltransferase: MDUV_03430; cob(I)alamin adenosyltransferase: cobO.
* Uroporphyrinogen I => Coproporphyrinogen I. Uroporphyrinogen I <=> Coproporphyrinogen I + 4 CO2 (R04972, EC 4.1.1.37). Catalysed by uroporphyrinogen decarboxylase: hemE.
* Protoporphyrin => Magnesium protoporphyrin. ATP + Protoporphyrin + Magnesium cation + H2O <=> ADP + Orthophosphate + Magnesium protoporphyrin + 2 H+ (R03877, EC 6.6.1.1). Catalysed by magnesium chelatase subunit D: MDUV_22290; magnesium chelatase subunit I: MDUV_52930.
* Fe2+ => Fe3+. Oxygen + 4 Fe2+ + 4 H+ <=> 4 Fe3+ + 2 H2O (R00078, EC 1.16.3.1). Catalysed by bacterioferritin: bfr (MDUV_12390); multicopper oxidase: MDUV_24080.
* Biliverdin => Bilirubin. Bilirubin + Oxidised coenzyme F420-(gamma-Glu)n <=> Biliverdin + Reduced coenzyme F420-(gamma-Glu)n (R12481, EC 1.3.98.-). Catalysed by F420H(2)-dependent biliverdin reductase: MDUV_10670.
* Heme => Heme O. Heme + H2O + trans,trans-Farnesyl diphosphate <=> Heme O + Diphosphate (R07411, EC 2.5.1.141). Catalysed by heme o synthase: ctaB (MDUV_16430).
* Heme O => Heme A. Heme O + H2O + 2 Acceptor <=> Heme A + 2 Reduced acceptor (R07412, EC 1.17.99.9). Catalysed by heme a synthase: MDUV_16360.
* Heme => Biliverdin-IX-delta + Fe2+. Heme + 3 Reduced acceptor + 3 Oxygen <=> Biliverdin-IX-delta + CO + Fe2+ + 3 Acceptor + 3 H2O (R11816, EC 1.14.99.58). Catalysed by heme oxygenase (biliverdin-IX-beta and delta-forming): MDUV_45030.
* Heme => Biliverdin-IX-beta + Fe2+. Heme + 3 Reduced acceptor + 3 Oxygen <=> Biliverdin-IX-beta + CO + Fe2+ + 3 Acceptor + 3 H2O (R11817, EC 1.14.99.58). Catalysed by heme oxygenase (biliverdin-IX-beta and delta-forming): MDUV_45030.
* Cob(I)alamin => Cobamide coenzyme. ATP + Cob(I)alamin <=> Triphosphate + Cobamide coenzyme (R01492, EC 2.5.1.17). Catalysed by cob(I)alamin adenosyltransferase: MDUV_03430; cob(I)alamin adenosyltransferase: cobO.
* Cobinamide => Adenosyl cobinamide. ATP + Cobinamide <=> Triphosphate + Adenosyl cobinamide (R07268, EC 2.5.1.17). Catalysed by cob(I)alamin adenosyltransferase: MDUV_03430; cob(I)alamin adenosyltransferase: cobO.

[Compounds on the reference map, across all species]
L-Glutamate; Heme; Glycine; L-Threonine; Cobamide coenzyme; 5-Aminolevulinate; Bilirubin; Biliverdin; Cytochrome c; Cob(II)alamin; Siroheme; Cob(I)alamin; Porphobilinogen; Aquacob(III)alamin; Hydroxymethylbilane; Uroporphyrinogen III; Protoporphyrinogen IX; Hemoglobin; Chlorophyllide; Protoporphyrin; Precorrin 2; Uroporphyrin III; 4,5-Dioxopentanoate; Cyanocobalamin; Protochlorophyllide; L-Glutamyl-tRNA(Glu); Transferrin[Fe(II)]2; Dimethylbenzimidazole; Transferrin[Fe(III)]2; (R)-1-Aminopropan-2-ol; Coproporphyrinogen III; Aminoimidazole ribotide; Magnesium protoporphyrin; (S)-4-Amino-5-oxopentanoate; D-1-Aminopropan-2-ol O-phosphate; Magnesium protoporphyrin monomethyl ester; N1-(5-Phospho-alpha-D-ribosyl)-5,6-dimethylbenzimidazole; Chlorophyll a; Chlorophyll b; Uroporphyrinogen I; Uroporphyrin I; Coproporphyrinogen I; Coproporphyrin I; Coproporphyrin III; Precorrin 3A; Cobyrinate; Cobinamide; alpha-Ribazole; Coenzyme F430; Sirohydrochlorin; Apoferritin; Apotransferrin; Oxyhemoglobin; Myoglobin; Cytochrome a; Catalase; Peroxidase; (3Z)-Phycocyanobilin; Bilirubin beta-diglucuronide; L-Urobilinogen; I-Urobilinogen; D-Urobilinogen; L-Urobilin; Urobilin; D-Urobilin; Pheophytin a; Bacteriopheophytin; (3Z)-Phycoerythrobilin; (3Z)-Phytochromobilin; Precorrin 6Y; Precorrin 6X; Hydrogenobyrinate; Precorrin 3B; Precorrin 4; Precorrin 8X; Precorrin 5; Hydrogenobyrinate a,c diamide; Cob(II)yrinate a,c diamide; Cob(I)yrinate a,c diamide; Adenosyl cobyrinate a,c diamide; Adenosyl cobyrinate hexaamide; Adenosyl cobinamide; Adenosyl cobinamide phosphate; Adenosine-GDP-cobinamide; Bacteriochlorophyll a; Bacteriochlorophyll b; Cobalt-sirohydrochlorin; Cobalt-precorrin 4; Cobalt-precorrin 6; Cobalt-dihydro-precorrin 6; Cobalt-precorrin 8; 15,16-Dihydrobiliverdin; 13(1)-Hydroxy-magnesium-protoporphyrin IX 13-monomethyl ester; 13(1)-Oxo-magnesium-protoporphyrin IX 13-monomethyl ester; Divinylprotochlorophyllide; Divinyl chlorophyllide a; Divinylchlorophyll a; Zn-Bacteriochlorophyll a; L-Threonine O-3-phosphate; Fe2+; Fe3+; Heme A; Heme O; Cobalt-precorrin 5A; Cobalt-precorrin 5B; Cobalt-precorrin 7; 7(1)-Hydroxychlorophyllide a; Chlorophyllide b; Cobalt-factor III; Pheophorbide a; Red chlorophyll catabolite; Pyropheophorbide a; Primary fluorescent chlorophyll catabolite; 7(1)-Hydroxychlorophyll a; 3-Vinylbacteriochlorophyllide a; 3-Hydroxyethylbacteriochlorophyllide a; 3-Hydroxyethylchlorophyllide a; Bacteriochlorophyllide a; Bacteriochlorophyllide b; 8-Ethyl-12-methyl-3-vinylbacteriochlorophyllide d; Bacteriochlorophyllide d; Bacteriochlorophyllide c; Bacteriochlorophyll d; Bacteriochlorophyll c; Ferritin; 5-Oxo-delta-bilirubin; Geranylgeranyl bacteriochlorophyllide a; Fe-coproporphyrin III; 8,12-Diethyl-3-vinylbacteriochlorophyllide d; 12-Ethyl-8-propyl-3-vinylbacteriochlorophyllide d; 12-Ethyl-8-isobutyl-3-vinylbacteriochlorophyllide d; 8-Ethyl-12-methylbacteriochlorophyllide d; 8,12-Diethylbacteriochlorophyllide d; 12-Ethyl-8-propylbacteriochlorophyllide d; 12-Ethyl-8-isobutylbacteriochlorophyllide d; Geranylgeranyl bacteriochlorophyllide b; Nickel-sirohydrochlorin; Nickel-sirohydrochlorin a,c-diamide; 15,17(3)-Seco-F430-17(3)-acid; Bacteriochlorophyllide e; Biliverdin-IX-delta; Biliverdin-IX-beta; 5-Hydroxybenzimidazole; 12,18-Didecarboxysiroheme; Dihydro-heme d1; Heme d1; 5-Methoxybenzimidazole; 5-Methoxy-6-methylbenzimidazole

[Modules complete in this genome]
* Cobalamin biosynthesis, cobyrinate a,c-diamide => cobalamin (M00122)
* Siroheme biosynthesis, glutamyl-tRNA => siroheme (M00846)
* Heme biosynthesis, bacteria, glutamyl-tRNA => coproporphyrin III => heme (M00926)

[Related pathways]
* Purine metabolism; Alanine, aspartate and glutamate metabolism; Glycine, serine and threonine metabolism; Riboflavin metabolism
